NAD metabolism in Veillonella parvula ACS 068 V Sch12
Subsystem of AGORA2 Veillonella parvula ACS 068 V Sch12, a genome-scale metabolic model of Veillonella parvula ACS 068 V Sch12, version 2.01. It holds 15 reactions and 18 genes.

reaction | equation | compartment | EC | gene rule | PMID
ASPO5: L-aspartate oxidase | L-aspartate + Fumarate => proton + Iminoaspartate + Succinate | cytosol | 1.4.3.16 | - | -
QULNS: quinolinate synthase | Dihydroxyacetone phosphate + Iminoaspartate => 2 Water + hydrogenphosphate + quinolinate(2-) | cytosol | 4.1.99.- | - | -
NNDPR: Nicotinate-Nucleotide Diphosphorylase (Carboxylating) | 2 proton + 5-Phospho-alpha-D-ribose 1-diphosphate + quinolinate(2-) => Carbon dioxide + Nicotinate D-ribonucleotide + Diphosphate | cytosol | 2.4.2.19 | CKV63_RS01815 or HMPREF9323_RS05705 | -
NNATr: Nicotinate-Nucleotide Adenylyltransferase | ATP + proton + Nicotinate D-ribonucleotide => Deamino-NAD+ + Diphosphate | cytosol | 2.7.7.1, 2.7.7.18 | 768727.3.304.peg | -
NADS1: NAD synthase (nh3) | ATP + Deamino-NAD+ + Ammonium => AMP + proton + Nicotinamide adenine dinucleotide + Diphosphate | cytosol | 6.3.1.5, 6.3.5.1 | 768727.3.825.peg | -
NADS2: NAD Synthase (Glutamine-Hydrolysing) | ATP + Deamino-NAD+ + L-glutamine + Water => AMP + L-glutamate + proton + Nicotinamide adenine dinucleotide + Diphosphate | cytosol | 6.3.5.1 | WP_004698010.1 | -
NNDMBRT: Nicotinate-nucleotide dimethylbenzimidazole phosphoribosyltransferase | 5,6-Dimethylbenzimidazole + Nicotinate D-ribonucleotide => N1-(5-Phospho-alpha-D-ribosyl)-5,6-dimethylbenzimidazole + proton + Nicotinate | cytosol | 2.4.2.21 | HMPREF9323_RS07525 or HMPREF9323_RS06445 or HMPREF9323_RS06450 or WP_004698230.1 or WP_004698098.1 or WP_004698100.1 | -
NAPRT: NAPRTase | proton + Nicotinate + 5-Phospho-alpha-D-ribose 1-diphosphate => Nicotinate D-ribonucleotide + Diphosphate | cytosol | 2.4.2.11 | WP_004697792.1 or HMPREF9323_RS04290 | -
HMR_7677: Aldehyde:Oxygen Oxidoreductase | 1-methylnicotinamide + Water + O2 => N1-Methyl-4-Pyridone-5-Carboxamide + Hydrogen peroxide + proton | cytosol | 1.2.3.1 | WP_004697916.1 | -
HMR_7678: Aldehyde:Oxygen Oxidoreductase | 1-methylnicotinamide + Water + O2 => N1-Methyl-2-Pyridone-5-Carboxamide + Hydrogen peroxide + proton | cytosol | 1.2.3.1 | WP_004697916.1 | -
NADK: NAD Kinase | ATP + Nicotinamide adenine dinucleotide => ADP + proton + Nicotinamide adenine dinucleotide phosphate | cytosol | 2.7.1.23 | HMPREF9323_RS02115 | -
NADK2: NAD kinase (dTTP) | dTTP + Nicotinamide adenine dinucleotide => dTDP + proton + Nicotinamide adenine dinucleotide phosphate | cytosol | 2.7.1.23 | HMPREF9323_RS02115 | -
NMNAT: nicotinamide-nucleotide adenylyltransferase | ATP + proton + NMN => Nicotinamide adenine dinucleotide + Diphosphate | cytosol | 2.7.7.1, 2.7.7.18 | HMPREF9323_RS01545 | -
NMNPH: NMN phosphatase | ADP + proton + NMN => ATP + N-Ribosylnicotinamide | cytosol | 3.1.3.2 | HMPREF9323_RS01420 | -
NNAM: nicotinamidase | Water + Nicotinamide => Nicotinate + Ammonium | cytosol | 3.5.1.19 | HMPREF9323_RS06870 | -